# Selenocompound metabolism - Mobiluncus curtisii
KEGG pathway mcu00450
Organism: Mobiluncus curtisii (Prokaryotes > Bacteria > Actinomycetota > Mobiluncus)
The steps and any description are KEGG's general ones. This genome's genes are matched to them by orthology.
Class: Metabolism > Metabolism of other amino acids

Reactions:
  L-Selenocysteine => L-Alanine + Hydrogen selenide. L-Selenocysteine + Reduced acceptor <=> Hydrogen selenide + L-Alanine + Acceptor (R03599, EC 4.4.1.16). Catalysed by cysteine desulfurase / selenocysteine lyase: sufS (HMPREF0573_11878).
  L-Selenocystathionine => Selenohomocysteine. L-Selenocystathionine + H2O <=> Selenohomocysteine + Ammonia + Pyruvate (R04941, EC 4.4.1.13). Catalysed by cysteine-S-conjugate beta-lyase: HMPREF0573_10336.
  Selenohomocysteine => L-Selenomethionine. Selenohomocysteine + 5-Methyltetrahydropteroyltri-L-glutamate <=> L-Selenomethionine + Tetrahydropteroyltri-L-glutamate (R09365, EC 2.1.1.14). Catalysed by 5-methyltetrahydropteroyltriglutamate--homocysteine methyltransferase: HMPREF0573_10422.
  L-Selenomethionine => Selenomethionyl-tRNA(Met). ATP + L-Selenomethionine + tRNA(Met) <=> AMP + Diphosphate + Selenomethionyl-tRNA(Met) (R04773, EC 6.1.1.10). Catalysed by methionyl-tRNA synthetase: metG (HMPREF0573_10466).
  Selenite => Hydrogen selenide. Hydrogen selenide + 3 NADP+ + 3 H2O <=> Selenite + 3 NADPH + 5 H+ (R03596, EC 1.8.1.9). Catalysed by thioredoxin reductase (NADPH): HMPREF0573_10702.
  Methylselenic acid => Methaneselenol. 2 NADPH + 2 H+ + Methylselenic acid <=> 2 NADP+ + 2 H2O + Methaneselenol (R09372, EC 1.8.1.9). Catalysed by thioredoxin reductase (NADPH): HMPREF0573_10702.

Compounds on the reference map, across all species:
Protein; L-Alanine; Hydrogen selenide; Dimethyl selenide; Selenophosphoric acid; L-Selenomethionine; Selenomethionyl-tRNA(Met); Selenite; Adenylyl selenate; L-Selenocysteine; Se-Methyl-L-selenocysteine; Se-Methylselenomethionine; gamma-Glutamyl-Se-methylselenocysteine; Selenate; Selenohomocysteine; L-Selenocystathionine; Methaneselenol; L-Seryl-tRNA(Sec); L-Selenocysteinyl-tRNA(Sec); O-Phosphoseryl-tRNA(Sec); Selenodiglutathione; Glutathioselenol; Trimethylselenonium; 1-Methylseleno-N-acetyl-D-galactosamine; Methylselenic acid; Methylselenopyruvate; Methylselenocysteine Se-oxide
